Phytohormone action > signalling peptides > CRP (cysteine-rich-peptide) category > EPF/EPFL-peptide activity > EPF-peptide co-receptor (TMM)
Solanum lycopersicum, MapMan bin assignment (MapMan store resource 539)

Identifier: 11.10.2.3.3
Parent bin: Phytohormone action > signalling peptides > CRP (cysteine-rich-peptide) category > EPF/EPFL-peptide activity

Genes assigned to this bin (3):
- LOC101248854 (protein TOO MANY MOUTHS)
- LOC101250057 (receptor like protein 29)
- LOC101262430 (piriformospora indica-insensitive protein 2-like)
